Organism: Punica granatum
Source: MapMan bin assignment (PLAZA 5.0)

Genes assigned to this bin (3):
- PGR083G0116
- PGR004G1956
- PGR042G0651

MapMan bin: Multi-process regulation > phosphatidylinositol and inositol phosphate system > degradation > phosphoinositide 3-phosphatase (PTEN)
Identifier: 27.5.2.5
Parent bin: Multi-process regulation > phosphatidylinositol and inositol phosphate system > degradation
